Organism: Amborella trichopoda
Source: MapMan bin assignment (PLAZA 5.0)

Genes assigned to this bin (1):
- ATR0559G310

MapMan bin: Vesicle trafficking > post-Golgi trafficking > clathrin coated vesicle (CCV) machinery > AP-3 cargo adaptor complex > large subunit beta (AP3B)
Identifier: 22.3.1.4.2
Parent bin: Vesicle trafficking > post-Golgi trafficking > clathrin coated vesicle (CCV) machinery > AP-3 cargo adaptor complex
